Siroheme biosynthesis in Kaistia soli DSM 19436

Class: Porphyrin-containing compound metabolism. Proteins placed by automatic annotation (unreviewed entries).

Sub-pathway: sirohydrochlorin from precorrin-2
Step 1 of 1: precorrin-2 dehydrogenase (EC 1.3.1.76). Genes: SAMN02745157_1351 (A0A1M4XV40)
  precorrin-2 + NAD(+) = sirohydrochlorin + NADH + 2 H(+) [RHEA:15613]
